Protein processing in endoplasmic reticulum - Plantactinospora sp. BB1
KEGG pathway plat04141
Organism: Plantactinospora sp. BB1 (Prokaryotes > Bacteria > Actinomycetota > Plantactinospora)
The steps and any description are KEGG's general ones. This genome's genes are matched to them by orthology.
Class: Genetic Information Processing > Folding, sorting and degradation

Genes
C6W10_02095: molecular chaperone HtpG [K04079]
C6W10_29805: HSP90 family protein [K04079]
C6W10_00100: hypothetical protein [K13993]
C6W10_01420: heat-shock protein Hsp20 [K13993]
C6W10_15950: heat-shock protein Hsp20 [K13993]
C6W10_15960: heat-shock protein Hsp20 [K13993]
C6W10_15965: hypothetical protein [K13993]
C6W10_28940: heat-shock protein Hsp20 [K13993]
